Hydrogen sulfide biosynthesis in Marilutibacter spongiae

Class: Sulfur metabolism. Proteins placed by automatic annotation (unreviewed entries).

Sub-pathway: sulfite from sulfate
Step 1 of 3: sulfate adenylyltransferase (EC 2.7.7.4). Genes: cysD (H4F98_06730, A0A7W3Y5A0)
  sulfate + ATP + H(+) = adenosine 5'-phosphosulfate + diphosphate [RHEA:18133]
Step 1 of 3: sulfate adenylyltransferase (EC 2.7.7.4); adenylyl-sulfate kinase (EC 2.7.1.25). Genes: cysN (H4F98_06735, A0A7W3Y5Q1)
  sulfate + ATP + H(+) = adenosine 5'-phosphosulfate + diphosphate [RHEA:18133]
  adenosine 5'-phosphosulfate + ATP = 3'-phosphoadenylyl sulfate + ADP + H(+) [RHEA:24152]
Step 3 of 3: phosphoadenylyl-sulfate reductase (thioredoxin) (EC 1.8.4.8). Genes: cysH (H4F98_06710, A0A7W3TLH1)
  [thioredoxin]-disulfide + sulfite + adenosine 3',5'-bisphosphate + 2 H(+) = [thioredoxin]-dithiol + 3'-phosphoadenylyl sulfate [RHEA:11724]

Sub-pathway: hydrogen sulfide from sulfite (NADPH route)
Step 1 of 1: assimilatory sulfite reductase (NADPH) (EC 1.8.1.2). Genes: cysI (H4F98_06715, A0A7W3TL04), H4F98_06720 (A0A7W3TL22)
  hydrogen sulfide + 3 NADP(+) + 3 H2O = sulfite + 3 NADPH + 4 H(+) [RHEA:13801]
